L-threonine degradation via oxydo-reductase pathway in Streptomyces azureus

Class: Amino-acid degradation. Proteins placed by automatic annotation (unreviewed entries).

Sub-pathway: glycine from L-threonine
Step 1 of 2: L-threonine 3-dehydrogenase (EC 1.1.1.103). Genes: tdh (SAZU_5581, A0A0K8PS70)
  L-threonine + NAD(+) = (2S)-2-amino-3-oxobutanoate + NADH + H(+) [RHEA:13161]
Step 2 of 2: glycine C-acetyltransferase (EC 2.3.1.29). Genes: kbl (SAZU_5580, A0A0K8PS94)
  glycine + acetyl-CoA = (2S)-2-amino-3-oxobutanoate + CoA [RHEA:20736]
